Organism: Nonomuraea maritima. Proteins placed by automatic annotation (unreviewed entries).

Sub-pathway: glycine from L-serine
Step 1 of 1: glycine hydroxymethyltransferase (EC 2.1.2.1). Genes: glyA (SAMN05421874_105222, A0A1G8ZCZ4), glyA (SAMN05421874_113127, A0A1G9G3D8)
  (6R)-5,10-methylene-5,6,7,8-tetrahydrofolate + glycine + H2O = (6S)-5,6,7,8-tetrahydrofolate + L-serine [RHEA:15481]

Pathway: glycine biosynthesis (amino-acid biosynthesis) in Nonomuraea maritima.
